Organism: Candidatus Arcanibacter lacustris. Proteins placed by automatic annotation (unreviewed entries).

Member: triose-phosphate isomerase (EC 5.3.1.1). Genes: tpiA (SZ25_00227, A0A0F5MPR2)
  D-glyceraldehyde 3-phosphate = dihydroxyacetone phosphate [RHEA:18585]

Pathway: gluconeogenesis (carbohydrate biosynthesis) in Candidatus Arcanibacter lacustris.
